A KEGG organism pathway
Organism: Adelges cooleyi (spruce gall adelgid) (Eukaryotes > Animals > Insects > other Insecta)
Projected from a reference pathway through KEGG orthologs, so not all of it need apply to this organism.

[Genes]
126834647: phospholipid-transporting ATPase ABCA1-like isoform X1 [K05643]
126834648: LOW QUALITY PROTEIN: phospholipid-transporting ATPase ABCA1-like [K05643]
126839561: LOW QUALITY PROTEIN: phospholipid-transporting ATPase ABCA1-like [K05643]
126840523: phospholipid-transporting ATPase ABCA3-like [K05648]
126840374: mitochondrial potassium channel ATP-binding subunit [K05655]
126846666: ATP-binding cassette sub-family B member 10, mitochondrial [K05657]
126841719: ATP-dependent translocase ABCB1-like [K05658; EC 7.6.2.2]
126833242: ATP-dependent translocase ABCB1-like isoform X1 [K05659; EC 7.6.2.2]
Hmt-1 (126835607): ATP-binding cassette sub-family B member 6 [K05661]
ABCB7 (126840733): iron-sulfur clusters transporter ABCB7, mitochondrial isoform X1 [K05662]
126839899: ATP-binding cassette sub-family C member Sur-like isoform X1 [K05665; EC 7.6.2.3]
MRP (126840625): multidrug resistance-associated protein 1 isoform X1 [K05665; EC 7.6.2.3]
126840682: probable multidrug resistance-associated protein lethal(2)03659 isoform X1 [K05673]
126835793: ATP-binding cassette sub-family C member 10 isoform X1 [K05674]
ABCD (126836667): ATP-binding cassette sub-family D member [K05676; EC 7.6.2.4]
Pmp70 (126838425): ATP-binding cassette sub-family D member 3 [K05677; EC 7.6.2.4]
126833469: ATP-binding cassette subfamily G member 4-like [K05679]
126834472: ATP-binding cassette sub-family G member 4-like isoform X1 [K05679]
126834531: ATP-binding cassette subfamily G member 4 isoform X1 [K05679]
126834532: ATP-binding cassette subfamily G member 4-like [K05679]
126842553: ATP-binding cassette sub-family G member 1-like [K05679]
126846595: ATP-binding cassette subfamily G member 4-like [K05679]
126847163: ATP-binding cassette sub-family G member 1-like [K05679]
126834274: ATP-binding cassette sub-family G member 4-like [K05680]
126840154: ATP-binding cassette sub-family G member 1-like [K05680]
126840155: ATP-binding cassette sub-family G member 1-like [K05680]
126840479: ATP-binding cassette sub-family G member 4-like [K05680]
126845745: ATP-binding cassette subfamily G member 4 [K05680]
E23 (126835822): uncharacterized protein LOC126835822 isoform X1 [K05681]
126842770: ATP-binding cassette sub-family G member 5 [K05683]
126842768: ATP-binding cassette sub-family G member 8 [K05684]

The pathway described above: ABC transporters - Adelges cooleyi (spruce gall adelgid)
KEGG pathway acoo02010
Class: Environmental Information Processing > Membrane transport

The ATP-binding cassette (ABC) transporters form one of the largest known protein families, and are widespread in bacteria, archaea, and eukaryotes. They couple ATP hydrolysis to active transport of a wide variety of substrates such as ions, sugars, lipids, sterols, peptides, proteins, and drugs. The structure of a prokaryotic ABC transporter usually consists of three components; typically two integral membrane proteins each having six transmembrane segments, two peripheral proteins that bind and hydrolyze ATP, and a periplasmic (or lipoprotein) substrate-binding protein. Many of the genes for the three components form operons as in fact observed in many bacterial and archaeal genomes. On the other hand, in a typical eukaryotic ABC transporter, the membrane spanning protein and the ATP-binding protein are fused, forming a multi-domain protein with the membrane-spanning domain (MSD) and the nucleotide-binding domain (NBD).
